L-phenylalanine degradation in Polaribacter aestuariivivens

Class: Amino-acid degradation. Proteins placed by automatic annotation (unreviewed entries).

Other members. Genes: fahA (FDT66_04175, A0A5S3N8B7)
